Treponema pallidum Peru213041xe
===============================

Carbohydrate-active enzymes of this genome, by CAZy family (locus or protein name [GenBank protein]).
Taxonomy ID: 160
Lineage: cellular organisms; Bacteria; Pseudomonadati; Spirochaetota; Spirochaetia; Treponematales; Treponemataceae; Treponema
Glycoside Hydrolases (GH) in 5 proteins; GlycosylTransferases (GT) in 4 proteins; Carbohydrate-Binding Modules (CBM) in 7 proteins

GH23 (1): KD941_00210 [QUK79102.1]
GH23+CBM50+CBM50 (1): KD941_03120 [QUK78743.1]
GH57 (2): KD941_00760 [QUK79197.1]; KD941_01790 [QUK79345.1]
GH63 (1): KD941_04625 [QUK78977.1]
GT26 (1): KD941_01410 [QUK79294.1]
GT28 (1): KD941_02615 (MurG) [QUK79458.1]
GT119 (2): KD941_02495 (RodA) [QUK79443.1]; KD941_01935 (FtsW) [QUK79370.1]
CBM50 (4): KD941_03550 [QUK79509.1]; KD941_00800 [QUK79205.1]; KD941_01315 [QUK79284.1]; KD941_00205 [QUK79101.1]
CBM50+CBM50 (2): KD941_04305 [QUK78930.1]; KD941_02210 [QUK79413.1]